Organism: Roseibium aggregatum. Proteins placed by automatic annotation (unreviewed entries).

Sub-pathway: dinitrogen from nitrate
Step 4 of 4: nitrous-oxide reductase (EC 1.7.2.4). Genes: nosZ (LAL4801_05227, A0A0M6YAQ1)
  N2 + 2 Fe(III)-[cytochrome c] + H2O = nitrous oxide + 2 Fe(II)-[cytochrome c] + 2 H(+) [RHEA:43108]

Pathway: nitrate reduction (denitrification) (nitrogen metabolism) in Roseibium aggregatum.
